Central Metabolism in Clostridium hungatei DSM 14427
Subsystem of EMBL GEMs Clostridium hungatei DSM 14427, a genome-scale metabolic model of Clostridium hungatei DSM 14427. It holds 3 reactions and 3 genes.
The model file names no subsystems; reactions are grouped by the subsystem or pathway that their identifiers have in BiGG, VMH, KEGG or MetaCyc, so a group may be only a fragment of its pathway.

1. Isobutyryl-CoA mutase (IBTMr), EC 5.4.99.13
   Butanoyl-CoA <-> Isobutyryl-CoA  (cytosol)

2. Inositol 2-dehydrogenase (INS2D), EC 1.1.1.18
   Myo-Inositol + NAD+ -> H+ + NADH + 2-Inosose  (cytosol)
   Genes: WP_080063058.1 or WP_080066658.1

3. Pyruvate,phosphate dikinase. (PPDK), EC 2.7.9.1
   ATP + Phosphate + Pyruvate -> AMP + H+ + Phosphoenolpyruvate + Diphosphate  (cytosol)
   Genes: WP_080065904.1